DUMP biosynthesis in Phyllobacterium myrsinacearum

Class: Pyrimidine metabolism. Proteins placed by automatic annotation (unreviewed entries).

Sub-pathway: dUMP from dCTP (dUTP route)
Step 2 of 2: dUTP diphosphatase (EC 3.6.1.23). Genes: dut (C5750_10755, A0A2S9JIL4), dut (FHW16_001263, A0A839ECC8), dut (FHW16_005543, A0A839EUD9)
  dUTP + H2O = dUMP + diphosphate + H(+) [RHEA:10248]
